One subsystem of Path2Models BMID000000142062, a genome-scale metabolic model of Xanthomonas axonopodis Xac29-1: 16 reactions and 15 genes.
The model assigns no subsystems; reactions are grouped by the KEGG pathway of their KEGG reaction, so a group may be only a fragment of its pathway. Arrows are two-way because the pipeline did not curate directions.

1. R02601, EC 4.2.1.-, 4.2.1.80
   H2O + 2-Hydroxy-2,4-pentadienoate ⇌ 4-hydroxy-2-oxopentanoate  (intracellular)
   Genes: XAC29_00830

2. L-Phenylalanine:2-oxoglutarate aminotransferase, EC 2.6.1.1, 2.6.1.24, 2.6.1.42, 2.6.1.5, 2.6.1.57, 2.6.1.58, 2.6.1.60, 2.6.1.7, 2.6.1.9
   2-oxoglutarate + L-phenylalanine ⇌ keto-phenylpyruvate + L-glutamate  (intracellular)
   Genes: XAC29_00625 or XAC29_08210 or XAC29_09210 or XAC29_17425

3. Phenylpyruvate:oxygen oxidoreductase (hydroxylating,decarboxylating), EC 1.13.11.27
   CO(2) + (2-hydroxyphenyl)acetate ⇌ keto-phenylpyruvate + dioxygen  (intracellular)
   Genes: XAC29_02315

4. Phenethylamine:oxygen oxidoreductase (deaminating), EC 1.4.3.21, 1.4.3.22, 1.4.3.4, 1.4.3.6
   H2O + dioxygen + phenylethylamine ⇌ NH4(+) + hydrogen peroxide + phenylacetaldehyde  (intracellular)
   Genes: XAC29_17440

5. D-phenylalanine:acceptor oxidoreductase (deaminating), EC 1.4.99.1
   H2O + D-phenylalanine zwitterion + an oxidized electron acceptor ⇌ NH4(+) + keto-phenylpyruvate + AH2  (intracellular)
   Genes: XAC29_14030 or XAC29_18770

6. 2-phenylacetamide amidohydrolase, EC 3.5.1.4
   H(+) + H2O + 2-phenylacetamide ⇌ H(+) + NH4(+) + phenylacetate  (intracellular)
   Genes: XAC29_05065

7. L-phenylalanine:NAD+ oxidoreductase (deaminating), EC 1.4.1.20, 1.4.1.9
   H2O + NAD(+) + L-phenylalanine ⇌ H(+) + NADH(2-) + NH4(+) + keto-phenylpyruvate  (intracellular)
   Genes: XAC29_00625 or XAC29_08210 or XAC29_09210 or XAC29_17425

8. trans-cinnamate,NADH:oxygen oxidoreductase (2,3-hydroxylating), EC 1.14.12.19
   H(+) + NADH(2-) + dioxygen + (2E)-3-phenylprop-2-enoate ⇌ (2E)-3-(cis-5,6-dihydroxycyclohexa-1,3-dien-1-yl)prop-2-enoate + NAD(+)  (intracellular)
   Genes: XAC29_14950

9. 3-phenylpropanoate,NADH:oxygen oxidoreductase (2,3-hydroxylating), EC 1.14.12.19
   H(+) + NADH(2-) + 3-phenylpropionate + dioxygen ⇌ 3-(cis-5,6-dihydroxycyclohexa-1,3-dienyl)propanoate + NAD(+)  (intracellular)
   Genes: XAC29_14950

10. (S)-3-hydroxyacyl-CoA:NAD+ oxidoreductase, EC 1.1.1.157, 1.1.1.35
   H(+) + NADH(2-) + 3-oxoadipyl-CoA(5-) ⇌ 3-hydroxyadipyl-CoA + NAD(+)  (intracellular)
   Genes: XAC29_06645

11. (3S)-3-hydroxyacyl-CoA hydro-lyase, EC 4.2.1.17
   H2O + 2,3-didehydroadipoyl-CoA ⇌ 3-hydroxyadipyl-CoA  (intracellular)
   Genes: XAC29_06645

12. L-Phenylalanine:oxygen oxidoreductase (deaminating), EC 1.4.3.2
   H2O + dioxygen + L-phenylalanine ⇌ NH4(+) + keto-phenylpyruvate + hydrogen peroxide  (intracellular)
   Genes: XAC29_00625 or XAC29_08210 or XAC29_09210 or XAC29_17425

13. L-phenylalanine:pyruvate aminotransferase, EC 2.6.1.58
   pyruvate + L-phenylalanine ⇌ keto-phenylpyruvate + L-alanine zwitterion  (intracellular)
   Genes: XAC29_00625 or XAC29_08210 or XAC29_09210 or XAC29_17425

14. L-Phenylalanine,tetrahydrobiopterin:oxygen oxidoreductase (4-hydroxylating), EC 1.14.16.1
   5,6,7,8-tetrahydrobiopterin + dioxygen + L-phenylalanine ⇌ H2O + D-erythro-7,8-dihydrobiopterin + L-tyrosine zwitterion  (intracellular)
   Genes: XAC29_00890

15. L-Phenylalanine:oxygen 2-oxidoreductase (decarboxylating), EC 1.11.1.21, 1.11.1.7
   dioxygen + L-phenylalanine ⇌ CO(2) + 2-phenylacetamide  (intracellular)
   Genes: XAC29_06545

16. Succinyl-CoA:acetyl-CoA C-acyltransferase, EC 2.3.1.-, 2.3.1.16, 2.3.1.174
   CoA + 3-oxoadipyl-CoA(5-) ⇌ acetyl-CoA(4-) + succinyl-CoA(5-)  (intracellular)
   Genes: XAC29_01890

Genes: XAC29_00830, XAC29_17440, XAC29_02315, XAC29_00625, XAC29_08210, XAC29_09210, XAC29_17425, XAC29_14030, XAC29_18770, XAC29_05065, XAC29_14950, XAC29_00890, XAC29_06545, XAC29_01890, XAC29_06645

Subsystem: Phenylalanine metabolism